A KEGG organism pathway
Organism: Myotis daubentonii (Daubenton's bat) (Eukaryotes > Animals > Mammals > Chiroptera)
The steps and any description are KEGG's general ones. This genome's genes are matched to them by orthology.

Interactions and regulation (reference wiring, genes placed by orthology):
  Key: -> activation, -| inhibition, => induced expression, =| repressed expression, --- binding, -+- dissociation, ..> indirect effect, -/- lost interaction, ... state change.
  Saccharin sodium anhydrous/Acesulfame potassium (NF)/Cyclamate -> the complex of TAS1R3 + TAS1R2
  the complex of TAS1R3 + TAS1R2 -> GNAT3/GNB3/GNG13
  GNAT3/GNB3/GNG13 -> PLCB2 group (PLCB2, PLCB4, PLCB1, PLCB3); PDE1B/PDE1A/PDE1C
  PLCB2 group -> D-myo-Inositol 1,4,5-trisphosphate
  D-myo-Inositol 1,4,5-trisphosphate -> ITPR3
  Sucrose/D-Fructose/D-Glucose -> the complex of TAS1R3 + TAS1R2
  D-Phenylalanine/D-Alanine/D-Serine -> the complex of TAS1R3 + TAS1R2
  ADCY4/ADCY6/ADCY8 -> 3',5'-Cyclic AMP
  3',5'-Cyclic AMP -> PRKACB/PRKACA
  TAS1R2 --- TAS1R3
  Calcium cation -> TRPM5
  GMP -> GRM1/GRM4; TAS1R3
  TAS1R3 -> GNAT3/GNB3/GNG13
  IMP -> GRM1/GRM4; TAS1R3
  L-Glutamate -> GRM1/GRM4; TAS1R3
  Acetylcholine -> CHRM3
  ATP -> P2RX2; P2RX3; P2RY1; P2RY4
  4-Aminobutanoate -> GABBR2/GABBR1; GABRA4 group (GABRA4, GABRA2, GABRA5, GABRA3, GABRA6, GABRA1)
  Serotonin -> HTR1F group (HTR1F, HTR1D, HTR1A, HTR1E, HTR1B)
  Serotonin -> HTR3B/132229238 [HTR3]/132229239 [HTR3] (binding/association)

Genes:
  ENTPD2 (132212620): adenosinetriphosphatase [K01509; EC 3.6.1.-]
  CHRM3 (132222377): muscarinic acetylcholine receptor M3 [K04131]
  HTR1F (132229315): 5-hydroxytryptamine receptor 1 [K04153]
  HTR1D (132231549): 5-hydroxytryptamine receptor 1 [K04153]
  HTR1A (132232440): 5-hydroxytryptamine receptor 1 [K04153]
  HTR1E (132236482): 5-hydroxytryptamine receptor 1 [K04153]
  HTR1B (132237140): 5-hydroxytryptamine receptor 1 [K04153]
  P2RY1 (132230026): P2Y purinoceptor 1 [K04270]
  P2RY4 (132223234): P2Y purinoceptor 4 [K04271]
  CACNA1A (132234940): voltage-dependent P/Q-type calcium channel subunit alpha-1A isoform X1 [K04344]
  PRKACB (132230901): cAMP-dependent protein kinase catalytic subunit beta isoform X1 [K04345; EC 2.7.11.11]
  PRKACA (132234959): cAMP-dependent protein kinase catalytic subunit alpha [K04345; EC 2.7.11.11]
  GNG13 (132232875): guanine nucleotide-binding protein G(I)/G(S)/G(O) subunit gamma-13 [K04547]
  GRM1 (132236965): metabotropic glutamate receptor 1 [K04603]
  GRM4 (132237438): metabotropic glutamate receptor 4 [K04607]
  GABBR2 (132212188): gamma-aminobutyric acid type B receptor [K04615]
  GABBR1 (132237551): gamma-aminobutyric acid type B receptor [K04615]
  TAS1R2 (132231613): taste receptor type 1 member 2 [K04625]
  TAS1R3 (132231797): taste receptor type 1 member 3 [K04626]
  132229238: 5-hydroxytryptamine receptor 3C-like [K04819]
  132229239: 5-hydroxytryptamine receptor 3C-like isoform X1 [K04819]
  HTR3B (132241709): 5-hydroxytryptamine receptor 3B [K04819]
  SCNN1A (132227179): amiloride-sensitive sodium channel subunit alpha [K04824]
  SCNN1B (132232657): amiloride-sensitive sodium channel subunit beta [K04825]
  SCNN1G (132232654): amiloride-sensitive sodium channel subunit gamma [K04827]
  ASIC2 (132218363): acid-sensing ion channel 2 [K04828]
  SCN2A (132238581): voltage-gated sodium channel type II alpha [K04834]
  132238582: voltage-gated sodium channel type III alpha [K04836]
  SCN9A (132238576): voltage-gated sodium channel type IX alpha [K04841]
  CACNA1C (132228098): voltage-dependent L-type calcium channel subunit alpha-1C isoform X1 [K04850]
  KCNK5 (132237362): potassium channel subfamily K member 5 [K04916]
  HCN4 (132212274): hyperpolarization activated cyclic nucleotide-gated potassium channel 4 [K04957]
  ITPR3 (132237456): inositol 1,4,5-trisphosphate receptor type 3 [K04960]
  TRPM5 (132241787): transient receptor potential cation channel subfamily M member 5 [K04980]
  GABRA4 (132219625): gamma-aminobutyric acid receptor subunit alpha [K05175]
  GABRA2 (132219630): gamma-aminobutyric acid receptor subunit alpha [K05175]
  GABRA5 (132223066): gamma-aminobutyric acid receptor subunit alpha [K05175]
  GABRA3 (132223885): gamma-aminobutyric acid receptor subunit alpha [K05175]
  GABRA6 (132235931): gamma-aminobutyric acid receptor subunit alpha [K05175]
  GABRA1 (132235932): gamma-aminobutyric acid receptor subunit alpha [K05175]
  P2RX2 (132221640): P2X purinoceptor 2 [K05216]
  P2RX3 (132241157): P2X purinoceptor 3 [K05217]
  PLCB2 (132239051): 1-phosphatidylinositol 4,5-bisphosphate phosphodiesterase beta-2 [K05858; EC 3.1.4.11]
  PLCB4 (132239361): 1-phosphatidylinositol 4,5-bisphosphate phosphodiesterase beta-4 isoform X1 [K05858; EC 3.1.4.11]
  PLCB1 (132239363): 1-phosphatidylinositol 4,5-bisphosphate phosphodiesterase beta-1 isoform X1 [K05858; EC 3.1.4.11]
  PLCB3 (132241471): 1-phosphatidylinositol 4,5-bisphosphate phosphodiesterase beta-3 [K05858; EC 3.1.4.11]
  GNB3 (132227213): guanine nucleotide-binding protein G(I)/G(S)/G(T) subunit beta-3 [K07825]
  ADCY4 (132241024): adenylate cyclase type 4 isoform X1 [K08044; EC 4.6.1.1]
  ADCY6 (132227516): adenylate cyclase type 6 isoform X1 [K08046; EC 4.6.1.1]
  ADCY8 (132219755): adenylate cyclase type 8 isoform X1 [K08048; EC 4.6.1.1]
  TAS2R40 (132211464): taste receptor type 2 member 40 [K08474]
  132226044: taste receptor type 2 member 7-like [K08474]
  132226049: taste receptor type 2 member 50-like [K08474]
  132227293: LOW QUALITY PROTEIN: putative taste receptor type 2 member 33 [K08474]
  TAS2R1 (132232458): taste receptor type 2 member 1 [K08474]
  132242532: taste receptor type 2 member 9-like [K08474]
  PDE1B (132227709): calcium/calmodulin-dependent 3',5'-cyclic nucleotide phosphodiesterase [K13755; EC 3.1.4.17]
  PDE1A (132238460): calcium/calmodulin-dependent 3',5'-cyclic nucleotide phosphodiesterase [K13755; EC 3.1.4.17]
  PDE1C (132243103): calcium/calmodulin-dependent 3',5'-cyclic nucleotide phosphodiesterase [K13755; EC 3.1.4.17]
  GNAT3 (132211524): guanine nucleotide-binding protein G(t) subunit alpha 3 [K19729]

Name of this pathway: Taste transduction - Myotis daubentonii (Daubenton's bat)
KEGG pathway mdt04742
Class: Organismal Systems > Sensory system
